Organism: Candidatus Sungbacteria bacterium, genome GCA_016432465.1 (Other_Bacteria); 1 of 23 orthologous groups of one pathway present.

- AroE, Shikimate 5-dehydrogenase (COG0169; EC 1.1.1.25): HYW89_04020 (QQG45136.1, 493 aa)
  shikimate + NADP(+) = 3-dehydroshikimate + NADPH + H(+)
Not found in this genome: AroGA (COG2876), AroG1 (COG0722), AroG2 (COG3200), AroB (COG0337), AroD (COG0710), AroQ (COG0757), AroK (COG0703), AroK2 (COG1685), AroA (COG0128), AroC (COG0082), PheA (COG1605), AroH (COG4401), PheA2 (COG0077), TyrA (COG0287), TrpE (COG0147), PabA (COG0512), TrpD (COG0547), TrpF (COG0135), TrpC (COG0134), TrpA (COG0159), TrpB (COG0133), TrpB2 (COG1350)

Pathway or system: Aromatic amino acid biosynthesis.
